MapMan bin: External stimuli response > carbon dioxide
Species: Zea mays
Database: MapMan bin assignment (MapMan store resource 537)
Identifier: 26.2
Parent bin: External stimuli response
Child terms with annotated genes: External stimuli response > carbon dioxide > sensing and signalling (8)

External stimuli response > carbon dioxide > sensing and signalling (8):
- LOC100191280 (putative snRK/SAPK family protein kinase)
- LOC100191972 (SnRK2.10)
- LOC100194330 (putative protein kinase superfamily protein)
- LOC100281535 (HT1 protein kinase)
- LOC100284465 (antiporter/ drug transporter/ transporter)
- LOC100285534 (ATP binding protein)
- LOC100381637 (putative protein kinase superfamily protein)
- LOC109940182 (serine/threonine/tyrosine-protein kinase HT1)
